Bacterial secretion system - Limosilactobacillus fermentum F-6
KEGG pathway lff03070
Organism: Limosilactobacillus fermentum F-6 (Prokaryotes > Bacteria > Bacilli > Limosilactobacillus)
The steps and any description are KEGG's general ones. This genome's genes are matched to them by orthology.
Class: Environmental Information Processing > Membrane transport

Genes:
* LBFF_0408: Preprotein translocase SecG subunit [K03075]
* LBFF_1649: Preprotein translocase SecY subunit [K03076]
* LBFF_0534: Translocase subunit yajC [K03210]
* LBFF_1406: Oxa1 family cytochrome oxidase biogenesis protein [K03217]
* LBFF_2036: Inner membrane insertion protein [K03217]
* LBFF_0353: Protein translocase subunit secA [K03070; EC 7.4.2.8]
* LBFF_1348: Signal recognition particle receptor [K03110]
* LBFF_1346: Signal recognition particle protein [K03106; EC 3.6.5.4]
